Pathway: Melanogenesis - Pseudonaja textilis (eastern brown snake)
KEGG pathway ptex04916
Organism: Pseudonaja textilis (eastern brown snake) (Eukaryotes > Animals > Reptiles > Squamata)
The steps and any description are KEGG's general ones. This genome's genes are matched to them by orthology.
Class: Organismal Systems > Endocrine system

Cutaneous melanin pigment plays a critical role in camouflage, mimicry, social communication, and protection against harmful effects of solar radiation. Melanogenesis is under complex regulatory control by multiple agents. The most important positive regulator of melanogenesis is the MC1 receptor with its ligands melanocortic peptides. MC1R activates the cyclic AMP (cAMP) response-element binding protein (CREB). Increased expression of MITF and its activation by phosphorylation (P) stimulate the transcription of tyrosinase (TYR), tyrosinase-related protein 1 (TYRP1), and dopachrome tautomerase (DCT), which produce melanin. Melanin synthesis takes place within specialized intracellular organelles named melanosomes. Melanin-containing melanosomes then move from the perinuclear region to the dendrite tips and are transferred to keratinocytes by a still not well-characterized mechanism.

[Interactions and regulation (reference wiring, genes placed by orthology)]
* POMC/113452334 [POMC] activates MC1R.
* MC1R activates GNAS.
* GNAS activates ADCY1 group (ADCY1, ADCY2, ADCY3, ADCY4, ADCY5, ADCY6, ADCY7, ADCY8, ADCY9).
* WNT2B group (WNT2B, WNT3, WNT3A, WNT4, WNT5B, WNT5A, WNT6, WNT7B, WNT7A, WNT9B, WNT9A, WNT10A, WNT10B, WNT16, WNT1) activates FZD2 group (FZD2, FZD3, FZD4, FZD5, FZD8, FZD6, FZD7, FZD1, FZD9, FZD10) by phosphorylation.
* FZD2 group activates GNAO1/113438459 [GNAQ] by phosphorylation.
* GNAO1/113438459 [GNAQ] activates DVL1/DVL3/DVL2 by phosphorylation.
* DVL1/DVL3/DVL2 inhibits GSK3B.
* ASIP inhibits MC1R.
* PRKACA/PRKACB activates the complex of EP300/CREBBP + CREB1 group (CREB1, CREB3L1, CREB3, CREB3L3, CREB3L2, CREB3L4) by phosphorylation.
* The complex of EP300/CREBBP + CREB1 group induces expression of MITF.
* TCF7 group (TCF7, TCF7L1, TCF7L2, LEF1) induces expression of MITF.
* KITLG activates KIT.
* KIT activates HRAS group (HRAS, KRAS, NRAS, 113443525 [KRAS]).
* HRAS group activates RAF1.
* RAF1 activates MAP2K1/MAP2K2 by phosphorylation.
* MAP2K1/MAP2K2 activates MAPK3/MAPK1 by phosphorylation.
* MAPK3/MAPK1 activates MITF by phosphorylation.
* MITF induces expression of TYR, TYRP1 and DCT.
* EDN1 activates EDNRB/113437974 [EDNRB].
* EDNRB/113437974 [EDNRB] activates GNAO1 group (GNAO1, GNAI1, GNAI3, GNAI2).
* GNAO1 group activates PLCB2 group (PLCB2, PLCB4, PLCB1, PLCB3).
* PLCB2 group is linked to CALM2 group (CALM2, CALML4, CALM1, CALM3, CALML6, 113437332 [CALM], 113446645 [CALM]) via Calcium cation.
* PLCB2 group is linked to PRKCA/PRKCB/PRKCG via Diacylglycerol.
* CALM2 group activates CAMK2A group (CAMK2A, CAMK2D, CAMK2G, CAMK2B).
* PRKCA/PRKCB/PRKCG acts indirectly on PRKACA/PRKACB.
* PRKCB activates TYR by phosphorylation.

[Genes]
* WNT2B (113444289): wingless-type MMTV integration site family, member 2 [K00182]
* WNT3 (113447816): wingless-type MMTV integration site family, member 3 [K00312]
* WNT3A (113449264): wingless-type MMTV integration site family, member 3 [K00312]
* WNT4 (113451597): wingless-type MMTV integration site family, member 4 [K00408]
* WNT5B (113447861): wingless-type MMTV integration site family, member 5 [K00444]
* WNT5A (113452365): wingless-type MMTV integration site family, member 5 [K00444]
* WNT6 (113441136): wingless-type MMTV integration site family, member 6 [K00445]
* TYR (113440467): tyrosinase [K00505; EC 1.14.18.1]
* TYRP1 (113447921): tyrosinase-related protein 1 [K00506; EC 1.14.18.-]
* WNT7B (113437442): wingless-type MMTV integration site family, member 7 [K00572]
* WNT7A (113450241): wingless-type MMTV integration site family, member 7 [K00572]
* WNT9B (113447851): wingless-type MMTV integration site family, member 9 [K01064]
* WNT9A (113449269): wingless-type MMTV integration site family, member 9 [K01064]
* WNT10A (113441162): wingless-type MMTV integration site family, member 10 [K01357]
* WNT10B (113445528): wingless-type MMTV integration site family, member 10 [K01357]
* WNT16 (113444354): wingless-type MMTV integration site family, member 16 [K01558]
* DCT (113441366): dopachrome tautomerase [K01827; EC 5.3.3.12]
* CALM2 (113433340): calmodulin-2 [K02183]
* 113437332: calmodulin-like [K02183]
* CALML4 (113442069): calmodulin-like protein 4 isoform X1 [K02183]
* CALM1 (113444299): calmodulin-1 [K02183]
* CALM3 (113445922): calmodulin-3 [K02183]
* CALML6 (113446254): calmodulin-like protein 6 [K02183]
* 113446645: calmodulin-like [K02183]
* FZD2 (113447839): frizzled-2 [K02235]
* FZD3 (113446323): frizzled-3 [K02329]
* DVL1 (113446174): segment polarity protein dishevelled [K02353]
* DVL3 (113450525): segment polarity protein dishevelled [K02353]
* DVL2 (113451740): segment polarity protein dishevelled [K02353]
* FZD4 (113440425): frizzled-4 [K02354]
* FZD5 (113441011): frizzled-5 [K02375]
* FZD8 (113442467): frizzled-8 [K02375]
* FZD6 (113438240): frizzled-6 [K02376]
* FZD7 (113433932): frizzled-7 [K02432]
* FZD1 (113446451): frizzled-1 isoform X1 [K02432]
* TCF7 (113433747): transcription factor 7 [K02620]
* PRKCA (113443192): protein kinase C alpha type [K02677; EC 2.7.11.13]
* HRAS (113440320): GTPase HRas [K02833]
* FZD9 (113441455): frizzled-9 [K02842]
* FZD10 (113446523): frizzled-10 [K02842]
* GSK3B (113444530): glycogen synthase kinase-3 beta isoform X1 [K03083; EC 2.7.11.26]
* WNT1 (113445507): wingless-type MMTV integration site family, member 1 [K03209]
* 113437974: endothelin receptor type B-like [K04198]
* EDNRB (113441385): endothelin receptor type B [K04198]
* MC1R (113448949): melanocyte-stimulating hormone receptor [K04199]
* PRKACA (113433613): cAMP-dependent protein kinase catalytic subunit alpha isoform X1 [K04345; EC 2.7.11.11]
* PRKACB (113436070): cAMP-dependent protein kinase catalytic subunit beta isoform X1 [K04345; EC 2.7.11.11]
* RAF1 (113452732): RAF proto-oncogene serine/threonine-protein kinase isoform X1 [K04366; EC 2.7.11.1]
* MAP2K1 (113442026): dual specificity mitogen-activated protein kinase kinase 1 [K04368; EC 2.7.12.2]
* MAP2K2 (113450336): dual specificity mitogen-activated protein kinase kinase 2 [K04369; EC 2.7.12.2]
* MAPK3 (113443485): mitogen-activated protein kinase 1-like [K04371; EC 2.7.11.24]
* MAPK1 (113446490): mitogen-activated protein kinase 1 [K04371; EC 2.7.11.24]
* TCF7L1 (113447733): transcription factor 7-like 1 [K04490]
* TCF7L2 (113439111): transcription factor 7-like 2 [K04491]
* LEF1 (113434797): lymphoid enhancer-binding factor 1 [K04492]
* EP300 (113433979): histone acetyltransferase p300 isoform X1 [K04498; EC 2.3.1.48]
* CREBBP (113438919): CREB-binding protein isoform X1 [K04498; EC 2.3.1.48]
* CAMK2A (113433811): calcium/calmodulin-dependent protein kinase type II subunit alpha [K04515; EC 2.7.11.17]
* CAMK2D (113434772): calcium/calmodulin-dependent protein kinase type II subunit delta isoform X1 [K04515; EC 2.7.11.17]
* CAMK2G (113443011): calcium/calmodulin-dependent protein kinase type II subunit gamma isoform X1 [K04515; EC 2.7.11.17]
* CAMK2B (113447676): calcium/calmodulin-dependent protein kinase type II subunit beta isoform X1 [K04515; EC 2.7.11.17]
* GNAO1 (113445306): guanine nucleotide-binding protein G(o) subunit alpha [K04534]
* GNAI1 (113436626): guanine nucleotide-binding protein G(i) subunit alpha [K04630]
* GNAI3 (113440525): guanine nucleotide-binding protein G(i) subunit alpha [K04630]
* GNAI2 (113454234): guanine nucleotide-binding protein G(i) subunit alpha [K04630]
* GNAS (113434327): guanine nucleotide-binding protein G(s) subunit alpha isoform X1 [K04632]
* 113438459: guanine nucleotide-binding protein G(q) subunit alpha [K04634]
* KIT (113435806): mast/stem cell growth factor receptor Kit [K05091; EC 2.7.10.1]
* 113452334: LOW QUALITY PROTEIN: pro-opiomelanocortin-like [K05228]
* POMC (113452726): pro-opiomelanocortin-like [K05228]
* KITLG (113435258): kit ligand isoform X1 [K05461]
* PLCB2 (113442603): 1-phosphatidylinositol 4,5-bisphosphate phosphodiesterase beta-2 [K05858; EC 3.1.4.11]
* PLCB4 (113442692): 1-phosphatidylinositol 4,5-bisphosphate phosphodiesterase beta-4 isoform X1 [K05858; EC 3.1.4.11]
* PLCB1 (113442728): 1-phosphatidylinositol 4,5-bisphosphate phosphodiesterase beta-1 isoform X1 [K05858; EC 3.1.4.11]
* PLCB3 (113446578): 1-phosphatidylinositol 4,5-bisphosphate phosphodiesterase beta-3 [K05858; EC 3.1.4.11]
* CREB1 (113441014): cyclic AMP-responsive element-binding protein 1 [K05870]
* KRAS (113441228): GTPase KRas isoform X1 [K07827]
* 113443525: GTPase KRas [K07827]
* NRAS (113444286): GTPase NRas [K07828]
* ADCY1 (113437370): adenylate cyclase type 1 [K08041; EC 4.6.1.1]
* ADCY2 (113436537): adenylate cyclase type 2 [K08042; EC 4.6.1.1]
* ADCY3 (113446325): adenylate cyclase type 3 isoform X1 [K08043; EC 4.6.1.1]
* ADCY4 (113450840): adenylate cyclase type 4 [K08044; EC 4.6.1.1]
* ADCY5 (113441153): adenylate cyclase type 5 [K08045; EC 4.6.1.1]
* ADCY6 (113445503): adenylate cyclase type 6 isoform X1 [K08046; EC 4.6.1.1]
* ADCY7 (113444984): adenylate cyclase type 7 [K08047; EC 4.6.1.1]
* ADCY8 (113438325): adenylate cyclase type 8 isoform X1 [K08048; EC 4.6.1.1]
* ADCY9 (113438988): adenylate cyclase type 9 [K08049; EC 4.6.1.1]
* ASIP (113434256): agouti signaling protein [K08725]
* CREB3L1 (113440930): cyclic AMP-responsive element-binding protein 3 [K09048]
* CREB3 (113449677): cyclic AMP-responsive element-binding protein 3 [K09048]
* CREB3L3 (113450348): cyclic AMP-responsive element-binding protein 3 [K09048]
* CREB3L2 (113451289): cyclic AMP-responsive element-binding protein 3 [K09048]
* CREB3L4 (113451941): cyclic AMP-responsive element-binding protein 3 [K09048]
* MITF (113450916): microphthalmia-associated transcription factor [K09455]
* EDN1 (113435414): endothelin-1 [K16366]
* PRKCB (113438611): protein kinase C beta type isoform X1 [K19662; EC 2.7.11.13]
* PRKCG (113443569): protein kinase C gamma type [K19663; EC 2.7.11.13]
